Urea cycle in Filobacillus milosensis

Class: Nitrogen metabolism. Proteins placed by automatic annotation (unreviewed entries).

Sub-pathway: L-ornithine and urea from L-arginine
Step 1 of 1: arginase (EC 3.5.3.1). Genes: rocF (E3U55_09240, A0A4Y8IKM0)
  L-arginine + H2O = urea + L-ornithine [RHEA:20569]
